Organism: Devosia ginsengisoli. Proteins placed by automatic annotation (unreviewed entries).

Member: aldose 1-epimerase (EC 5.1.3.3). Genes: FPZ08_16670 (A0A5B8LV60)
  alpha-D-glucose = beta-D-glucose [RHEA:10264]

Pathway: hexose metabolism (carbohydrate metabolism) in Devosia ginsengisoli.
